Organism: Oryza punctata. Proteins placed by automatic annotation (unreviewed entries).

Member: deoxyhypusine monooxygenase (EC 1.14.99.29). Genes: OPUNC12G03710 (A0A0E0MJY9), OPUNC12G17640 (A0A0E0MPU1)
  [eIF5A protein]-deoxyhypusine + AH2 + O2 = [eIF5A protein]-hypusine + A + H2O [RHEA:14101]

Pathway: eIF5A hypusination (protein modification) in Oryza punctata.
